Bipolaris sorokiniana CarveFungi after stoichiometry correction (JorgeAEP/JorgeEspejel_MasterThesis): Steroid biosynthesis
Organism: Bipolaris sorokiniana
17 reactions and 15 genes.
The model file names no subsystems; reactions are grouped by the subsystem or pathway that their identifiers have in BiGG, VMH, KEGG or MetaCyc, so a group may be only a fragment of its pathway.

reaction | equation | compartment | EC | gene rule | PMID
episterol,ferrocytochrome b5:oxygen oxidoreductase 5,6-dehydrogenating (1.14.19.20) | 9xi-episterol + 2 ferrocytochrome b5 + 2 H+ + dioxygen → 5,7,24(28)-ergostatrienol + 2 ferricytochrome b5 + 2 H2O | cytosol | 1.14.19.20 | XP_007697199.1 | -
ergosta-5,7,24(28)-trien-3beta-ol,NADPH:oxygen oxidoreductase (22,23-dehydrogenating) (1.14.19.41) | 5,7,24(28)-ergostatrienol + H+ + NADPH(4-) + dioxygen ⇌ ergosta-5,7,22,24(28)-tetraen-3beta-ol + 2 H2O + NADP(3-) | cytosol | 1.14.19.41 | XP_007701852.1 | -
S-Adenosyl-L-methionine:zymosterol C-methyltransferase (2.1.1.41) | S-adenosyl-L-methionine zwitterion + zymosterol → S-adenosyl-L-homocysteine zwitterion + fecosterol + 2 H+ | cytosol | 2.1.1.41 | XP_007703130.1 | -
sterol O-acyltransferase (2.3.1.26) | acyl-CoA + 9xi-episterol + 2 H+ → coenzyme A(4-) + episterol ester | endoplasmic reticulum | 2.3.1.26 | XP_007697997.1 | -
sterol O-acyltransferase (2.3.1.26) | acyl-CoA + fecosterol + 2 H+ → coenzyme A(4-) + fecosterol ester | endoplasmic reticulum | 2.3.1.26 | XP_007697997.1 | -
Acyl-CoA:cholesterol O-acyltransferase (2.3.1.26) | acyl-CoA + cholesterol + 2 H+ ⇌ coenzyme A(4-) + cholesterol ester | cytosol | 2.3.1.26 | XP_007697997.1 | -
sterol O-acyltransferase (2.3.1.26) | acyl-CoA + zymosterol + 2 H+ → coenzyme A(4-) + zymosterol ester | endoplasmic reticulum | 2.3.1.26 | XP_007697997.1 | -
cholesterol ester acylhydrolase (3.1.1.13) | cholesterol ester + H2O → fatty acid + cholesterol | lipid particle | 3.1.1.13 | XP_007698844.1 | -
sterol-4alpha-carboxylate 3-dehydrogenase (1.1.1.170) | 4beta-methylzymosterol-4alpha-carboxylate + NADP(3-) → 3-dehydro-4alpha-methylzymosterol + CO2 + NADPH(4-) | endoplasmic reticulum | 1.1.1.170 | XP_007701604.1 or XP_007701496.1 or XP_007702510.1 | -
4alpha-methylzymosterol:NADP+ 3-oxidoreductase (1.1.1.270) | 3-dehydro-4alpha-methylzymosterol + H+ + NADPH(4-) → 4alpha-methylzymosterol + NADP(3-) | endoplasmic reticulum | 1.1.1.270 | XP_007695417.1 | -
squalene.NADPH-hemoprotein:oxygen oxidoreductase (2.3-epoxidizing) (1.14.14.17) | H+ + NADPH(4-) + dioxygen + squalene → (S)-2,3-epoxysqualene + H2O + NADP(3-) | endoplasmic reticulum | 1.14.14.17 | XP_007700482.1 | -
(S)-2.3-Epoxysqualene mutase (cyclizing. lanosterol-forming) (5.4.99.7) | (S)-2,3-epoxysqualene → lanosterol | endoplasmic reticulum | 5.4.99.7 | XP_007697888.1 or XP_007696984.1 | -
sterol O-acyltransferase (2.3.1.26) | acyl-CoA + lanosterol + 2 H+ → coenzyme A(4-) + lanosteryl ester | endoplasmic reticulum | 2.3.1.26 | XP_007697997.1 | -
4.4-dimethyl-5a-cholesta-8.24-dien-3b-ol:NADP+ D14-oxidoreductase (1.3.1.70)_1_1_1_1_1_0_0_0_0_0_0_0_0_0_0_0_0_0_0_0_0_0_0_0_0 | 4,4-dimethyl-5alpha-cholesta-8,14,24-trien-3beta-ol + H+ + NADPH(4-) → 14-demethyllanosterol + NADP(3-) | endoplasmic reticulum | 1.3.1.70 | XP_007705072.1 | -
methylsterol monooxygenase (1.14.18.9) | 14-demethyllanosterol [endoplasmic reticulum] + 2 ferrocytochrome b5 [cytosol] + 2 H+ [endoplasmic reticulum] + dioxygen [endoplasmic reticulum] → 4alpha-hydroxymethyl-4beta-methyl-5alpha-cholesta-8,24-dien-3beta-ol [endoplasmic reticulum] + 2 ferricytochrome b5 [cytosol] + H2O [endoplasmic reticulum] | several | 1.14.18.9 | XP_007703391.1 | -
ergosterol:NADP+ Delta24(24(1))-oxidoreductase (1.3.1.71) | ergosta-5,7,22,24(28)-tetraen-3beta-ol + H+ + NADPH(4-) → ergosterol + NADP(3-) | endoplasmic reticulum | 1.3.1.71 | XP_007698795.1 | -
sterol O-acyltransferase (2.3.1.26) | acyl-CoA + ergosterol + 2 H+ → coenzyme A(4-) + ergosteryl ester | endoplasmic reticulum | 2.3.1.26 | XP_007697997.1 | -

Genes: XP_007701604.1, XP_007701496.1, XP_007702510.1, XP_007695417.1, XP_007700482.1, XP_007703391.1, XP_007697199.1, XP_007701852.1, XP_007705072.1, XP_007698795.1, XP_007703130.1, XP_007697997.1, XP_007698844.1, XP_007697888.1, XP_007696984.1